Organism: Weissella halotolerans DSM 20190. Proteins placed by automatic annotation (unreviewed entries).

Other members. Genes: IV68_GL001049 (A0A0R2FTM2)

Pathway: L-methionine biosynthesis via salvage pathway (amino-acid biosynthesis) in Weissella halotolerans DSM 20190.
